# Developmental Dysplasia of the Hip 3

Organism: Mus musculus
Source: Rat Genome Database disease ontology annotations
Evidence codes: ISO sequence orthology

A disease characterized by an acetabulum with significantly decreased volume, which increases local stress on the articular surface and causes instability of the hip joint, with pain, disability, and eventually osteoarthritis of the joint. Caused by heterozygous mutation in the LRP1 gene on chromosome 12q13.

Genes annotated directly (1):
- Lrp1 (low density lipoprotein receptor-related protein 1): ISO from OMIM; ISO from ClinVar PMID:25741868

Identifier: DOID:9008735
Synonyms: DDH3
Parent terms: is a developmental dysplasia of the hip
